Organism: Lachnellula cervina. Proteins placed by automatic annotation (unreviewed entries).

Sub-pathway: lanosterol from farnesyl diphosphate
Step 1 of 3: squalene synthase (EC 2.5.1.21). Genes: erg-6 (LCER1_G003159, A0A7D8UMZ6)
  2 (2E,6E)-farnesyl diphosphate + NADPH + H(+) = squalene + 2 diphosphate + NADP(+) [RHEA:32295]
  2 (2E,6E)-farnesyl diphosphate + NADH + H(+) = squalene + 2 diphosphate + NAD(+) [RHEA:32299]
Step 2 of 3: squalene monooxygenase (EC 1.14.14.17). Genes: Sqle (LCER1_G007394, A0A7D8UM91)
  squalene + reduced [NADPH--hemoprotein reductase] + O2 = (S)-2,3-epoxysqualene + oxidized [NADPH--hemoprotein reductase] + H2O + H(+) [RHEA:25282]

Pathway: lanosterol biosynthesis (terpene metabolism) in Lachnellula cervina.
